External stimuli response > pathogen > pattern-triggered immunity (PTI) network > bacterial elicitor response > FLS2-BAK1 flagellin receptor complex > co-receptor kinase component (BAK1)
Cenchrus purpureus, MapMan bin assignment (PLAZA 5.0)

Identifier: 26.9.1.1.1.2
Parent bin: External stimuli response > pathogen > pattern-triggered immunity (PTI) network > bacterial elicitor response > FLS2-BAK1 flagellin receptor complex

Genes assigned to this bin (7):
GWHGAORA022716 GWHGAORA061867 GWHGAORA035977 GWHGAORA008506 GWHGAORA012947 GWHGAORA061882 GWHGAORA012897
